Oxidative phosphorylation in Nocardioides zhouii

Class: Energy metabolism. Proteins placed by automatic annotation (unreviewed entries).

Member: cytochrome-c oxidase (EC 7.1.1.9). Genes: ctaD (EUA94_19810, A0A4Q2SK76)
  4 Fe(II)-[cytochrome c] + O2 + 8 H(+)(in) = 4 Fe(III)-[cytochrome c] + 2 H2O + 4 H(+)(out) [RHEA:11436]
